EMBL GEMs Acinetobacter brisouii CIP 110357: Alternate Carbon Metabolism
Organism: Acinetobacter brisouii CIP 110357
61 reactions and 66 genes.
The model file names no subsystems; reactions are grouped by the subsystem or pathway that their identifiers have in BiGG, VMH, KEGG or MetaCyc, so a group may be only a fragment of its pathway.

1. 2-dehydro-D-gluconate reductase (NADH) (2DGLCNRx)
   H+ + NADH + 2-Dehydro-D-gluconate => D-Gluconate + NAD+  (cytosol)
   Genes: P255_RS08040

2. 2-dehydro-D-gluconate reductase (NADPH) (2DGLCNRy), EC 1.1.1.215
   H+ + NADPH + 2-Dehydro-D-gluconate => D-Gluconate + NADP+  (cytosol)
   Genes: P255_RS08040

3. 3-hydroxycinnamate hydroxylase (3HCINNMH), EC 1.14.13.127
   3-hydroxycinnamic acid + H+ + NADH + O2 => 2,3-dihydroxicinnamic acid + H2O + NAD+  (cytosol)
   Genes: WP_035365299.1

4. 2,3-dihydroxycinnamate 1,2-dioxygenase (DHCINDO), EC 1.13.11.16
   2,3-dihydroxicinnamic acid + O2 => H+ + 2-hydroxy-6-ketononatrienedioate  (cytosol)
   Genes: P255_RS07325 or P255_RS06255

5. 2-hydroxy-6-ketononotrienedioate hydrolase (HKNTDH), EC 3.7.1.14
   H2O + 2-hydroxy-6-ketononatrienedioate => Fumarate + H+ + 2-Oxopent-4-enoate  (cytosol)
   Genes: P255_RS13465

6. 2-oxopent-4-enoate hydratase (OP4ENH), EC 4.2.1.80
   H2O + 2-Oxopent-4-enoate => 4-Hydroxy-2-oxopentanoate  (cytosol)
   Genes: mhpD

7. 4-hydroxy-2-oxopentanoate aldolase (HOPNTAL), EC 4.1.3.39
   4-Hydroxy-2-oxopentanoate => Acetaldehyde + Pyruvate  (cytosol)
   Genes: dmpG or dmpG

8. Aldehyde dehydrogenase (acetaldehyde, NAD) (ALDD2x), EC 1.2.1.5
   Acetaldehyde + H2O + NAD+ => Acetate + 2 H+ + NADH  (cytosol)
   Genes: P255_RS14095 or exaC

9. Aldehyde dehydrogenase (acetaldehyde, NADP) (ALDD2y), EC 1.2.1.5
   Acetaldehyde + H2O + NADP+ => Acetate + 2 H+ + NADPH  (cytosol)
   Genes: exaC

10. Methylisocitrate lyase (MCITL2), EC 4.1.3.30
   Methylisocitrate <=> Pyruvate + Succinate  (cytosol)
   Genes: prpB

11. Propanoyl-CoA: succinate CoA-transferase (PPCSCT), EC 2.8.3.1
   Propanoyl-CoA + Succinate => Propionate (n-C3:0) + Succinyl-CoA  (cytosol)
   Genes: P255_RS13430 or P255_RS00590

12. Acetate-CoA ligase (ADP-forming) (ACCOAL), EC 6.2.1.13
   ATP + CoA + Propionate (n-C3:0) => ADP + Phosphate + Propanoyl-CoA  (cytosol)
   Genes: acs

13. 2-methylcitrate synthase (MCITS), EC 2.3.3.5
   H2O + Oxaloacetate + Propanoyl-CoA => 2-Methylcitrate + CoA + H+  (cytosol)
   Genes: prpC

14. 2-methylcitrate dehydratase (MCITD), EC 4.2.1.79
   2-Methylcitrate => Cis-2-Methylaconitate + H2O  (cytosol)

15. 2-methylisocitrate dehydratase (MICITDr), EC 4.2.1.99
   Cis-2-Methylaconitate + H2O <=> Methylisocitrate  (cytosol)
   Genes: P255_RS05190 or acnD

16. Phosphate acetyltransferase (PTA2), EC 2.3.1.8
   Phosphate + Propanoyl-CoA => CoA + Propanoyl phosphate  (cytosol)
   Genes: pta

17. Propionate kinase (PPAKr), EC 2.7.2.15
   ADP + Propanoyl phosphate <=> ATP + Propionate (n-C3:0)  (cytosol)
   Genes: P255_RS02455

18. 3-(3-hydroxy-phenyl)propionate hydroxylase (3HPPPNH), EC 1.14.13.127
   3-(3-hydroxy-phenyl)propionate + H+ + NADH + O2 => 3-(2,3-Dihydroxyphenyl)propanoate + H2O + NAD+  (cytosol)
   Genes: WP_035365299.1

19. 2,3-dihydroxypheylpropionate 1,2-dioxygenase (HPPPNDO), EC 1.13.11.16
   3-(2,3-Dihydroxyphenyl)propanoate + O2 => H+ + 2-Hydroxy-6-oxonona-2,4-diene-1,9-dioate  (cytosol)
   Genes: P255_RS07325 or P255_RS06255

20. 2-hydroxy-6-ketonona-2,4-dienedioic acid hydrolase (HKNDDH), EC 3.7.1.14
   H2O + 2-Hydroxy-6-oxonona-2,4-diene-1,9-dioate => H+ + 2-Oxopent-4-enoate + Succinate  (cytosol)
   Genes: P255_RS13465

21. Arabinose-5-phosphate isomerase (A5PISO), EC 5.3.1.13
   D-Ribulose 5-phosphate <=> D-Arabinose 5-phosphate  (cytosol)
   Genes: P255_RS07805

22. N-acetylmuramate 6-phosphate hydrolase (ACM6PH), EC 4.2.1.126
   N-acetylmuramate 6-phosphate + H2O => N-Acetyl-D-glucosamine 6-phosphate + D-Lactate  (cytosol)

23. Alcohol dehydrogenase (glycerol) (ALCD19), EC 1.1.1.72
   D-Glyceraldehyde + H+ + NADH <=> Glycerol + NAD+  (cytosol)
   Genes: mdh or P255_RS06925

24. Glycerol kinase (GLYK), EC 2.7.1.30
   ATP + Glycerol => ADP + Glycerol 3-phosphate + H+  (cytosol)
   Genes: glpK

25. Glycerol-3-phosphate dehydrogenase (NADP) (G3PD2), EC 1.1.1.94
   Glycerol 3-phosphate + NADP+ <=> Dihydroxyacetone phosphate + H+ + NADPH  (cytosol)
   Genes: P255_RS08075

26. Glycerol-3-phosphatase (G3PT), EC 3.1.3.21
   Glycerol 3-phosphate + H2O => Glycerol + Phosphate  (cytosol)
   Genes: P255_RS11385

27. Alcohol dehydrogenase (butanol) (ALCD4), EC 1.1.1, 1.1.1.-
   NAD+ + Butanol <=> Butanal + H+ + NADH  (cytosol)
   Genes: mdh

28. Aldehyde dehydrogenase (butanal, NAD) (ALDD4)
   Butanal + H2O + NAD+ => Butyrate (n-C4:0) + 2 H+ + NADH  (cytosol)
   Genes: P255_RS14095

29. Acetyl-CoA:butyrate-CoA transferase (BUTCT), EC 2.8.3.8
   Acetyl-CoA + Butyrate (n-C4:0) => Acetate + Butanoyl-CoA  (cytosol)
   Genes: P255_RS13780 and P255_RS06425

30. Aldehyde dehydrogenase (propanal, NADP) (ALDD3y)
   H2O + NADP+ + Propanal => 2 H+ + NADPH + Propionate (n-C3:0)  (cytosol)
   Genes: exaC

31. L-fucose isomerase (ARABDI), EC 5.3.1.3
   D Arabinose <=> D-Ribulose  (cytosol)
   Genes: mutS

32. 3,5-cyclic-nucleotide phosphodiesterase (CDGUNPD)
   H2O + Cyclic diguanosine monophosphate => H+ + 5-Phosphoguanylyl(3->5)guanosine  (cytosol)
   Genes: P255_RS13710 or P255_RS13535 or P255_RS13515 or P255_RS00460 or P255_RS05125 or P255_RS02475

33. Cytidine hydrolase (CYTDH), EC 3.2.2.8
   Cytidine + H2O => Cytosine + D-Ribose  (cytosol)

34. Ribokinase (RBK), EC 2.7.1.15
   ATP + D-Ribose => ADP + H+ + Alpha-D-Ribose 5-phosphate  (cytosol)
   Genes: rbsK

35. Ribose 5-phosphate phosphatase (R5PP)
   H2O + Alpha-D-Ribose 5-phosphate => Phosphate + D-Ribose  (cytosol)
   Genes: P255_RS11385

36. Formyl-CoA Transferase (FORCT), EC 2.8.3.16
   Formyl-CoA + Oxalate <=> Formate + Oxalyl-CoA  (cytosol)
   Genes: P255_RS07775

37. Fructose-1-phosphate kinase (FRUK), EC 2.7.1.56
   ATP + D-Fructose 1-phosphate => ADP + D-Fructose 1,6-bisphosphate + H+  (cytosol)
   Genes: pfkB

38. Hydroxypyruvate isomerase (HPYRI), EC 5.3.1.22
   Hydroxypyruvate <=> 2-Hydroxy-3-oxopropanoate  (cytosol)
   Genes: P255_RS02830

39. Tartronate semialdehyde reductase (TRSARr), EC 1.1.1.60
   2-Hydroxy-3-oxopropanoate + H+ + NADH <=> (R)-Glycerate + NAD+  (cytosol)
   Genes: P255_RS02835 or WP_004903861.1

40. Hydroxypyruvate reductase (NADH) (HPYRRx), EC 1.1.1.81
   H+ + Hydroxypyruvate + NADH => (R)-Glycerate + NAD+  (cytosol)
   Genes: P255_RS01180 or P255_RS08040

41. Hydroxypyruvate reductase (NADPH) (HPYRRy), EC 1.1.1.81
   H+ + Hydroxypyruvate + NADPH => (R)-Glycerate + NADP+  (cytosol)
   Genes: P255_RS08040

42. Lactaldehyde dehydrogenase (LCADi), EC 1.2.1.22
   H2O + L-Lactaldehyde + NAD+ => 2 H+ + L-Lactate + NADH  (cytosol)
   Genes: P255_RS14095 or P255_RS07840 or exaC or P255_RS06925

43. Lacaldehyde reductase (S-propane-1,2-diol forming) (LCARS), EC 1.1.1.77
   H+ + L-Lactaldehyde + NADH <=> (S)-Propane-1,2-diol + NAD+  (cytosol)
   Genes: P255_RS07840

44. Phenylacetate-CoA ligase (PACCOAL), EC 6.2.1.30
   ATP + CoA + Phenylacetic acid => AMP + Phenylacetyl-CoA + Diphosphate  (cytosol)
   Genes: paaK

45. Ring 1,2-phenylacetyl-CoA epoxidase (NADPH) (PACCOAE)
   H+ + NADPH + O2 + Phenylacetyl-CoA => H2O + NADP+ + Ring 1,2-epoxyphenylacetyl-CoA  (cytosol)
   Genes: paaA and paaB and paaC and paaD and paaE

46. Ring 1,2-epoxyphenylacetyl-CoA isomerase (oxepin-CoA forming) (REPHACCOAI)
   Ring 1,2-epoxyphenylacetyl-CoA <=> 2-oxepin-2(3H)-ylideneacetyl-CoA  (cytosol)
   Genes: paaG

47. Oxepin-CoA hydrolase/ 3-oxo-5,6-dehydrosuberyl-CoA semialdehyde dehydrogenase (NADP+) (OXCOAHDH)
   2-oxepin-2(3H)-ylideneacetyl-CoA + 2 H2O + NADP+ => 3-oxo-5,6-dehydrosuberyl-CoA + 2 H+ + NADPH  (cytosol)
   Genes: paaZ

48. 3-oxo-5,6-dehydrosuberyl-CoA thiolase (OXDHCOAT), EC 2.3.1.223
   3-oxo-5,6-dehydrosuberyl-CoA + CoA => 2,3-dehydroadipyl-CoA + Acetyl-CoA  (cytosol)
   Genes: paaG and pcaF

49. 2,3-dehydroadipyl-CoA hydratase (DHACOAH), EC 4.2.1.17
   2,3-dehydroadipyl-CoA + H2O <=> (3S)-3-Hydroxyadipyl-CoA  (cytosol)
   Genes: P255_RS06710

50. 3-hydroxyadipyl-CoA dehydrogenase (NAD+) (HADPCOADH3), EC 1.1.1.35
   (3S)-3-Hydroxyadipyl-CoA + NAD+ <=> H+ + NADH + 3-Oxoadipyl-CoA  (cytosol)
   Genes: P255_RS06700

51. Acetyl-CoA:hexanoate-CoA transferase (HXCT), EC 2.8.3.8
   Acetyl-CoA + Hexanoate (n-C6:0) => Acetate + Hexanoyl-CoA (n-C6:0CoA)  (cytosol)
   Genes: P255_RS13780 and P255_RS06425

52. Phosphoglycolate phosphatase (PGLYCP), EC 3.1.3.18
   2-Phosphoglycolate + H2O => Glycolate + Phosphate  (cytosol)
   Genes: P255_RS01245 or P255_RS10570 or P255_RS11750

53. Phosphomannomutase (PMANM), EC 5.4.2.8
   D-Mannose 1-phosphate <=> D-Mannose 6-phosphate  (cytosol)
   Genes: P255_RS12780 or P255_RS02145

54. Mannose 6-phosphate phosphatase (MN6PP)
   H2O + D-Mannose 6-phosphate => D-Mannose + Phosphate  (cytosol)
   Genes: P255_RS11385

55. Hexokinase (D-mannose:ATP) (HEX4), EC 2.7.1.7
   ATP + D-Mannose => ADP + H+ + D-Mannose 6-phosphate  (cytosol)

56. Phenylpropanoate Dioxygenase (PPPNDO), EC 1.14.12.19
   H+ + NADH + O2 + Phenylpropanoate => Cis-3-(3-carboxyethyl)-3,5-cyclohexadiene-1,2-diol + NAD+  (cytosol)
   Genes: hcaC and hcaE and hcaF and hcaD

57. 2,3-dihydroxyphenylpropionate dehydrogenase (DHPPD), EC 1.3.1.87
   Cis-3-(3-carboxyethyl)-3,5-cyclohexadiene-1,2-diol + NAD+ => 3-(2,3-Dihydroxyphenyl)propanoate + H+ + NADH  (cytosol)
   Genes: hcaB

58. L(+)-tartrate dehydratase (TARTD), EC 4.2.1.32
   L-tartrate => H2O + Oxaloacetate  (cytosol)
   Genes: ttdB and ttdA

59. UDPglucose 4-epimerase (UDPG4E), EC 5.1.3.2
   UDPglucose <=> UDPgalactose  (cytosol)
   Genes: P255_RS09620 or galE

60. D-fructose 6-phosphate phosphatase (F6PP)
   D-Fructose 6-phosphate + H2O => D-Fructose + Phosphate  (cytosol)
   Genes: P255_RS11385

61. Hexokinase (D-fructose:ATP) (HEX7), EC 2.7.1.4
   ATP + D-Fructose => ADP + D-Fructose 6-phosphate + H+  (cytosol)

Genes: P255_RS08040, WP_035365299.1, P255_RS07805, acs, mdh, P255_RS06925, P255_RS14095, exaC, mutS, P255_RS13780, P255_RS06425, P255_RS13710, P255_RS13535, P255_RS13515, P255_RS00460, P255_RS05125, P255_RS02475, P255_RS06710, P255_RS07325, P255_RS06255, hcaB, P255_RS11385, P255_RS07775, pfkB, P255_RS08075, glpK, P255_RS06700, P255_RS13465, dmpG, P255_RS02830, P255_RS01180, P255_RS07840, prpB, prpC, P255_RS05190, acnD, mhpD, paaZ, paaG, pcaF, paaA, paaB, paaC, paaD, paaE, paaK, P255_RS01245, P255_RS10570, P255_RS11750, P255_RS12780, P255_RS02145, P255_RS02455, P255_RS13430, P255_RS00590, hcaC, hcaE, hcaF, hcaD, pta, rbsK, ttdB, ttdA, P255_RS02835, WP_004903861.1, P255_RS09620, galE